Organism: Brassica oleracea
Source: MapMan bin assignment (PLAZA 5.0)

Genes assigned to this bin (1):
- BolC9t54645H

MapMan bin: Amino acid metabolism > biosynthesis > aspartate family > aspartate-derived amino acids > isoleucine > methionine gamma-lyase
Identifier: 4.1.2.2.8.2
Parent bin: Amino acid metabolism > biosynthesis > aspartate family > aspartate-derived amino acids > isoleucine
